RNA processing > RNA 3'-end processing > mRNA polyadenylation
Chlamydomonas reinhardtii, MapMan bin assignment (PLAZA 5.0)

Identifier: 16.3.1
Parent bin: RNA processing > RNA 3'-end processing
Child terms with annotated genes: RNA processing > RNA 3'-end processing > mRNA polyadenylation > poly(A) RNA polymerase activity (2); RNA processing > RNA 3'-end processing > mRNA polyadenylation > Cleavage and Polyadenylation Specificity Factor (CPSF) complex (5); RNA processing > RNA 3'-end processing > mRNA polyadenylation > Cleavage Stimulatory Factor (CstF) complex (2); RNA processing > RNA 3'-end processing > mRNA polyadenylation > Cleavage Factor I (CF-Im) complex (1); RNA processing > RNA 3'-end processing > mRNA polyadenylation > Cleavage Factor II (CF-IIm) complex (1)

RNA processing > RNA 3'-end processing > mRNA polyadenylation > poly(A) RNA polymerase activity (2):
- CHLRE_06g274500v5 (uncharacterized protein)
- CHLRE_10g433750v5 (uncharacterized protein)

RNA processing > RNA 3'-end processing > mRNA polyadenylation > Cleavage and Polyadenylation Specificity Factor (CPSF) complex (5):
- CHLRE_02g145300v5 (uncharacterized protein)
- CHLRE_12g487600v5 (uncharacterized protein)
- CHLRE_12g498050v5 (uncharacterized protein)
- CHLRE_02g099200v5 (uncharacterized protein)
- CHLRE_06g251951v5 (uncharacterized protein)

RNA processing > RNA 3'-end processing > mRNA polyadenylation > Cleavage Stimulatory Factor (CstF) complex (2):
CHLRE_01g024200v5, CHLRE_12g506050v5

RNA processing > RNA 3'-end processing > mRNA polyadenylation > Cleavage Factor I (CF-Im) complex (1):
CHLRE_10g462700v5

RNA processing > RNA 3'-end processing > mRNA polyadenylation > Cleavage Factor II (CF-IIm) complex (1):
CHLRE_03g194800v5
